One subsystem of EMBL GEMs Methylacidiphilum kamchatkense Kam1, a genome-scale metabolic model of Methylacidiphilum kamchatkense Kam1: 3 reactions and 2 genes.
The model file names no subsystems; reactions are grouped by the subsystem or pathway that their identifiers have in BiGG, VMH, KEGG or MetaCyc, so a group may be only a fragment of its pathway.

reaction | equation | compartment | EC | gene rule | PMID
Adenylate kinase (Inorganic triphosphate) | AMP + Inorganic triphosphate ⇌ ADP + Diphosphate | cytosol | 2.7.4.3 | WP_039721862.1 | -
CTP synthase  NH3 | ATP + Ammonium + UTP → ADP + CTP + 2 H+ + Phosphate | cytosol | 6.3.4.2 | WP_039721699.1 | -
5-Methylcytosine aminohydrolase | H+ + H2O + 5-Methylcytosine ⇌ Ammonium + Thymine | cytosol | 3.5.4.1 | - | -

Subsystem: Nucleotide Metabolism